Organism: Lotus japonicus
Source: MapMan bin assignment (MapMan store resource 543)

Genes assigned to this bin (1):
- lotjagi3g1v0115900

MapMan bin: Cell division > meiotic recombination > meiotic crossover > class II interference-insensitive crossover pathway > MUS81-dependent pathway > MUS81-EME1 Holliday junction cleavage heterodimer > component MUS81
Identifier: 13.3.5.2.1.1.1
Parent bin: Cell division > meiotic recombination > meiotic crossover > class II interference-insensitive crossover pathway > MUS81-dependent pathway > MUS81-EME1 Holliday junction cleavage heterodimer
